Pathway: Propanoate metabolism - Bacillus wiedmannii
KEGG pathway bwd00640
Organism: Bacillus wiedmannii (Prokaryotes > Bacteria > Bacilli > Bacillus)
The steps and any description are KEGG's general ones. This genome's genes are matched to them by orthology.
Class: Metabolism > Carbohydrate metabolism

Reactions:
* Propanoyl-CoA <=> Propenoyl-CoA. Electron-transferring flavoprotein + Propanoyl-CoA <=> Reduced electron-transferring flavoprotein + Propenoyl-CoA (R04432, EC 1.3.8.1). Catalysed by butyryl-CoA dehydrogenase: CT694_28710.
* 3-Oxopropanoate => Acetyl-CoA. 3-Oxopropanoate + CoA + NAD+ <=> Acetyl-CoA + CO2 + NADH + H+ (R00705, EC 1.2.1.18, 1.2.1.27). Catalysed by malonate-semialdehyde dehydrogenase (acetylating) / methylmalonate-semialdehyde dehydrogenase: mmsA (CT694_12425), mmsA (CT694_31565).
* 3-Oxopropanoate => Acetyl-CoA. 3-Oxopropanoate + CoA + NADP+ <=> Acetyl-CoA + CO2 + NADPH + H+ (R00706, EC 1.2.1.18). Catalysed by malonate-semialdehyde dehydrogenase (acetylating) / methylmalonate-semialdehyde dehydrogenase: mmsA.
* (S)-Methylmalonyl-CoA <=> (R)-Methylmalonyl-CoA. (R)-Methylmalonyl-CoA <=> (S)-Methylmalonyl-CoA (R02765, EC 5.1.99.1). Catalysed by methylmalonyl-CoA/ethylmalonyl-CoA epimerase: CT694_10475.
* Oxaloacetate + Propanoyl-CoA <=> 2-Methylcitrate. 2-Methylcitrate + CoA <=> Propanoyl-CoA + Oxaloacetate + H2O (R00931, EC 2.3.3.5). Catalysed by 2-methylcitrate synthase: CT694_24540.
* 2-Methylcitrate => (Z)-But-2-ene-1,2,3-tricarboxylate. 2-Methylcitrate <=> (Z)-But-2-ene-1,2,3-tricarboxylate + H2O (R04424, EC 4.2.1.79). Catalysed by 2-methylcitrate dehydratase: prpD (CT694_12405).
* (Z)-But-2-ene-1,2,3-tricarboxylate <=> (2S,3R)-3-Hydroxybutane-1,2,3-tricarboxylate. (2S,3R)-3-Hydroxybutane-1,2,3-tricarboxylate <=> (Z)-But-2-ene-1,2,3-tricarboxylate + H2O (R04425, EC 4.2.1.99). Catalysed by aconitate hydratase A / 2-methylisocitrate dehydratase: acnA (CT694_19225).
* (2S,3R)-3-Hydroxybutane-1,2,3-tricarboxylate <=> Succinate. (2S,3R)-3-Hydroxybutane-1,2,3-tricarboxylate <=> Pyruvate + Succinate (R00409, EC 4.1.3.30). Catalysed by isocitrate/methylisocitrate lyase: CT694_06145; methylisocitrate lyase: prpB (CT694_12410).
* Propanoyl-CoA <=> Propionyladenylate. Propionyladenylate + CoA <=> AMP + Propanoyl-CoA (R00926, EC 6.2.1.1). Catalysed by acetyl-CoA synthetase: CT694_13370, CT694_24830, CT694_24925.
* Propionyladenylate <=> Propanoate. ATP + Propanoate <=> Diphosphate + Propionyladenylate (R01354, EC 6.2.1.1). Catalysed by acetyl-CoA synthetase: CT694_13370, CT694_24830, CT694_24925.
* Propanoyl phosphate <=> Propanoyl-CoA. Propanoyl-CoA + Orthophosphate <=> Propanoyl phosphate + CoA (R00921, EC 2.3.1.8). Catalysed by phosphate acetyltransferase: pta (CT694_28945).
* 2-Oxobutanoate <=> Propanoyl-CoA. 2-Oxobutanoate + CoA <=> Propanoyl-CoA + Formate (R06987, EC 2.3.1.54). Catalysed by formate C-acetyltransferase: CT694_02910.
* Thiamin diphosphate + 2-Oxobutanoate => 2-(alpha-Hydroxypropyl)thiamine diphosphate. 2-Oxobutanoate + Thiamin diphosphate <=> 2-(alpha-Hydroxypropyl)thiamine diphosphate + CO2 (R10996, EC 1.2.4.4). Catalysed by 2-oxoisovalerate dehydrogenase E1 component subunit alpha: CT694_22405; 2-oxoisovalerate dehydrogenase E1 component subunit beta: CT694_22400.
* 2-(alpha-Hydroxypropyl)thiamine diphosphate + Enzyme N6-(lipoyl)lysine <=> Enzyme N6-(S-propyldihydrolipoyl)lysine + Thiamin diphosphate (R10997, EC 1.2.4.4). Catalysed by 2-oxoisovalerate dehydrogenase E1 component subunit alpha: CT694_22405; 2-oxoisovalerate dehydrogenase E1 component subunit beta: CT694_22400.
* Enzyme N6-(S-propyldihydrolipoyl)lysine => Enzyme N6-(dihydrolipoyl)lysine + Propanoyl-CoA. Propanoyl-CoA + Enzyme N6-(dihydrolipoyl)lysine <=> CoA + Enzyme N6-(S-propyldihydrolipoyl)lysine (R10998, EC 2.3.1.168). Catalysed by 2-oxoisovalerate dehydrogenase E2 component (dihydrolipoyl transacylase): CT694_22395.
* Enzyme N6-(dihydrolipoyl)lysine => Enzyme N6-(lipoyl)lysine. Enzyme N6-(dihydrolipoyl)lysine + NAD+ <=> Enzyme N6-(lipoyl)lysine + NADH + H+ (R07618, EC 1.8.1.4). Catalysed by dihydrolipoyl dehydrogenase: lpdA (CT694_14780), lpdA (CT694_21345), lpdA (CT694_22410).
* Propanoate <=> Propanoyl phosphate. ATP + Propanoate <=> ADP + Propanoyl phosphate (R01353, EC 2.7.2.1). Catalysed by acetate kinase: CT694_24790.
* Propenoyl-CoA => Propanoyl-CoA. Propanoyl-CoA + NADP+ <=> Propenoyl-CoA + NADPH + H+ (R00919, EC 1.3.1.-). Catalysed by acrylyl-CoA reductase (NADPH): CT694_04450.
* beta-Alanine <=> 3-Oxopropanoate. beta-Alanine + 2-Oxoglutarate <=> 3-Oxopropanoate + L-Glutamate (R00908, EC 2.6.1.19). Catalysed by 4-aminobutyrate aminotransferase / (S)-3-amino-2-methylpropionate transaminase / 5-aminovalerate transaminase: CT694_01955.
* Acetyl-CoA => Malonyl-CoA. ATP + Acetyl-CoA + HCO3- <=> ADP + Orthophosphate + Malonyl-CoA (R00742, EC 6.4.1.2). Catalysed by acetyl-CoA carboxylase, biotin carboxylase subunit: CT694_13345, accC (CT694_22530); acetyl-CoA carboxylase carboxyl transferase subunit alpha: CT694_17020, CT694_24575; acetyl-CoA carboxylase carboxyl transferase subunit beta: CT694_24580; acetyl-CoA carboxylase biotin carboxyl carrier protein: CT694_13350, accB (CT694_22535).
* (S)-Methylmalonate semialdehyde => Propanoyl-CoA. (S)-Methylmalonate semialdehyde + CoA + NAD+ <=> Propanoyl-CoA + CO2 + NADH + H+ (R00935, EC 1.2.1.27). Catalysed by malonate-semialdehyde dehydrogenase (acetylating) / methylmalonate-semialdehyde dehydrogenase: mmsA.
* Succinate <=> Succinyl-CoA. ATP + Succinate + CoA <=> ADP + Orthophosphate + Succinyl-CoA (R00405, EC 6.2.1.5). Catalysed by succinyl-CoA synthetase alpha subunit: CT694_20645; succinyl-CoA synthetase beta subunit: CT694_20650.
* 2-Hydroxybutanoic acid <=> 2-Oxobutanoate. 2-Hydroxybutanoic acid + NAD+ <=> 2-Oxobutanoate + NADH + H+ (R01000, EC 1.1.1.27). Catalysed by L-lactate dehydrogenase: CT694_10535, CT694_26055, CT694_31985.
* Glycerone phosphate => Methylglyoxal. Glycerone phosphate <=> Methylglyoxal + Orthophosphate (R01016, EC 4.2.3.3). Catalysed by methylglyoxal synthase: mgsA (CT694_08480).
* Hydroxyacetone => Propane-1,2-diol. Propane-1,2-diol + NAD+ <=> Hydroxyacetone + NADH + H+ (R10717, EC 1.1.1.6). Catalysed by glycerol dehydrogenase: CT694_33000.
* (S)-Lactaldehyde <=> Methylglyoxal. (S)-Lactaldehyde + NADP+ <=> Methylglyoxal + NADPH + H+ (R02260, EC 1.1.1.283). Catalysed by methylglyoxal/glyoxal reductase: CT694_01135, CT694_22060, CT694_27090.
* (S)-Lactaldehyde <=> Methylglyoxal. (S)-Lactaldehyde + NAD+ <=> Methylglyoxal + NADH + H+ (R10715, EC 1.1.1.6). Catalysed by glycerol dehydrogenase: CT694_33000.

Modules complete in this genome:
* Methylcitrate cycle (M00982)
